A KEGG organism pathway
Organism: Prescottella defluvii (Prokaryotes > Bacteria > Actinomycetota > Prescottella)
Derived from the reference map by orthology, which does not show that the pathway is active here.
Only part of this genome's gene assignments is listed here.

[Reactions]
1-Hydroxymethylnaphthalene => 1-Naphthaldehyde. 1-Hydroxymethylnaphthalene + NAD+ <=> 1-Naphthaldehyde + NADH + H+ (R06917, EC 1.1.1.1). Catalysed by S-(hydroxymethyl)glutathione dehydrogenase / alcohol dehydrogenase: P9209_07170, P9209_14715.
(2-Naphthyl)methanol => 2-Naphthaldehyde. (2-Naphthyl)methanol + NAD+ <=> 2-Naphthaldehyde + NADH + H+ (R06927, EC 1.1.1.1). Catalysed by S-(hydroxymethyl)glutathione dehydrogenase / alcohol dehydrogenase: P9209_07170, P9209_14715.

This pathway is Naphthalene degradation - Prescottella defluvii.
KEGG pathway pdef00626
Class: Metabolism > Xenobiotics biodegradation and metabolism
